MapMan bin: Carbohydrate metabolism > nucleotide sugar biosynthesis > UDP-L-arabinose biosynthesis > UDP-D-xylose 4-epimerase
Species: Triticum aestivum
Database: MapMan bin assignment (PLAZA 5.0)
Identifier: 3.13.7.1
Parent bin: Carbohydrate metabolism > nucleotide sugar biosynthesis > UDP-L-arabinose biosynthesis

Genes assigned to this bin (9):
LOC123046728, LOC123156872, LOC123147466, LOC123122101, LOC123054575, LOC123112614, LOC123165617, LOC123190441, LOC123104334
